IMP biosynthesis via de novo pathway in Hymenobacter nivis

Class: Purine metabolism. Proteins placed by automatic annotation (unreviewed entries).

Sub-pathway: IMP from 5-formamido-1-(5-phospho-D-ribosyl)imidazole-4-carboxamide
Step 1 of 1: IMP cyclohydrolase (EC 3.5.4.10); phosphoribosylaminoimidazolecarboxamide formyltransferase (EC 2.1.2.3). Genes: purH (DDQ68_19060, A0A2Z3GN87), purH (EAH73_21065, A0A502GEB2)
  IMP + H2O = 5-formamido-1-(5-phospho-D-ribosyl)imidazole-4-carboxamide [RHEA:18445]
  (6R)-10-formyltetrahydrofolate + 5-amino-1-(5-phospho-beta-D-ribosyl)imidazole-4-carboxamide = 5-formamido-1-(5-phospho-D-ribosyl)imidazole-4-carboxamide + (6S)-5,6,7,8-tetrahydrofolate [RHEA:22192]

Sub-pathway: N(1)-(5-phospho-D-ribosyl)glycinamide from 5-phospho-alpha-D-ribose 1-diphosphate
Step 1 of 2: amidophosphoribosyltransferase (EC 2.4.2.14). Genes: purF (DDQ68_17970, A0A2Z3GU01), purF (EAH73_19475, A0A502GJB4)
  5-phospho-beta-D-ribosylamine + L-glutamate + diphosphate = 5-phospho-alpha-D-ribose 1-diphosphate + L-glutamine + H2O [RHEA:14905]
Step 2 of 2: phosphoribosylamine--glycine ligase (EC 6.3.4.13). Genes: purD (DDQ68_17960, A0A2Z3GL08), purD (EAH73_19485, A0A502GJN8)
  5-phospho-beta-D-ribosylamine + glycine + ATP = N(1)-(5-phospho-beta-D-ribosyl)glycinamide + ADP + phosphate + H(+) [RHEA:17453]

Sub-pathway: N(2)-formyl-N(1)-(5-phospho-D-ribosyl)glycinamide from N(1)-(5-phospho-D-ribosyl)glycinamide (10-formyl THF route)
Step 1 of 1: phosphoribosylglycinamide formyltransferase 1 (EC 2.1.2.2). Genes: purN (DDQ68_17965, A0A2Z3GYN6), purN (EAH73_19480, A0A502GLK2)
  N(1)-(5-phospho-beta-D-ribosyl)glycinamide + (6R)-10-formyltetrahydrofolate = N(2)-formyl-N(1)-(5-phospho-beta-D-ribosyl)glycinamide + (6S)-5,6,7,8-tetrahydrofolate + H(+) [RHEA:15053]

Sub-pathway: 5-amino-1-(5-phospho-D-ribosyl)imidazole from N(2)-formyl-N(1)-(5-phospho-D-ribosyl)glycinamide
Step 1 of 2: phosphoribosylformylglycinamidine synthase (EC 6.3.5.3). Genes: purL (DDQ68_17935, A0A2Z3GX18), purL (EAH73_19500, A0A502GLP4)
  N(2)-formyl-N(1)-(5-phospho-beta-D-ribosyl)glycinamide + L-glutamine + ATP + H2O = 2-formamido-N(1)-(5-O-phospho-beta-D-ribosyl)acetamidine + L-glutamate + ADP + phosphate + H(+) [RHEA:17129]
Step 2 of 2: phosphoribosylformylglycinamidine cyclo-ligase (EC 6.3.3.1). Genes: DDQ68_17975 (A0A2Z3GSV6), EAH73_19470 (A0A502GN05)
  2-formamido-N(1)-(5-O-phospho-beta-D-ribosyl)acetamidine + ATP = 5-amino-1-(5-phospho-beta-D-ribosyl)imidazole + ADP + phosphate + H(+) [RHEA:23032]

Sub-pathway: 5-amino-1-(5-phospho-D-ribosyl)imidazole-4-carboxylate from 5-amino-1-(5-phospho-D-ribosyl)imidazole (N5-CAIR route)
Step 1 of 2: 5-(carboxyamino)imidazole ribonucleotide synthase (EC 6.3.4.18). Genes: purK (DDQ68_03755, A0A2Z3GM44), purK (EAH73_00285, A0A502HDH9)
  5-amino-1-(5-phospho-beta-D-ribosyl)imidazole + hydrogencarbonate + ATP = 5-carboxyamino-1-(5-phospho-D-ribosyl)imidazole + ADP + phosphate + 2 H(+) [RHEA:19317]
Step 2 of 2: 5-(carboxyamino)imidazole ribonucleotide mutase (EC 5.4.99.18). Genes: purE (DDQ68_03750, A0A2Z3GRF2), purE (EAH73_00280, A0A502HB53)
  5-carboxyamino-1-(5-phospho-D-ribosyl)imidazole + H(+) = 5-amino-1-(5-phospho-D-ribosyl)imidazole-4-carboxylate [RHEA:13193]

Sub-pathway: 5-amino-1-(5-phospho-D-ribosyl)imidazole-4-carboxamide from 5-amino-1-(5-phospho-D-ribosyl)imidazole-4-carboxylate
Step 1 of 2: phosphoribosylaminoimidazolesuccinocarboxamide synthase (EC 6.3.2.6). Genes: purC (DDQ68_17945, A0A2Z3H0G7), purC (EAH73_19490, A0A502GM54)
  5-amino-1-(5-phospho-D-ribosyl)imidazole-4-carboxylate + L-aspartate + ATP = (2S)-2-[5-amino-1-(5-phospho-beta-D-ribosyl)imidazole-4-carboxamido]succinate + ADP + phosphate + 2 H(+) [RHEA:22628]
Step 2 of 2: adenylosuccinate lyase (EC 4.3.2.2). Genes: DDQ68_09335 (A0A2Z3GU88), EAH73_10250 (A0A502GXX5)
  N(6)-(1,2-dicarboxyethyl)-AMP = fumarate + AMP [RHEA:16853]
  (2S)-2-[5-amino-1-(5-phospho-beta-D-ribosyl)imidazole-4-carboxamido]succinate = 5-amino-1-(5-phospho-beta-D-ribosyl)imidazole-4-carboxamide + fumarate [RHEA:23920]

Sub-pathway: formate from 10-formyl-5,6,7,8-tetrahydrofolate
Step 1 of 1: formyltetrahydrofolate deformylase (EC 3.5.1.10). Genes: purU (EAH73_09380, A0A502GWJ8)
  (6R)-10-formyltetrahydrofolate + H2O = (6S)-5,6,7,8-tetrahydrofolate + formate + H(+) [RHEA:19833]
